# Protein degradation > peptidase families > metallopeptidase activities > M48 families > STE24 zinc metalloprotease

Organism: Arabidopsis thaliana
Source: MapMan bin assignment (Mercator4 X4, Ensembl Plants 39)

Genes assigned to this bin (1):
- ATSTE24 (Peptidase family M48 family protein)

Identifier: 19.5.5.5.2
Parent bin: Protein degradation > peptidase families > metallopeptidase activities > M48 families
